Propanoate metabolism - Agrilactobacillus fermenti
KEGG pathway afk00640
Organism: Agrilactobacillus fermenti (Prokaryotes > Bacteria > Bacilli > Agrilactobacillus)
The steps and any description are KEGG's general ones. This genome's genes are matched to them by orthology.
Only part of this genome's gene assignments is listed here.
Class: Metabolism > Carbohydrate metabolism

Reactions:
  Oxaloacetate + Propanoyl-CoA <=> 2-Methylcitrate. 2-Methylcitrate + CoA <=> Propanoyl-CoA + Oxaloacetate + H2O (R00931, EC 2.3.3.5). Catalysed by 2-methylcitrate synthase: ACNAN0_06960.
  (Z)-But-2-ene-1,2,3-tricarboxylate <=> (2S,3R)-3-Hydroxybutane-1,2,3-tricarboxylate. (2S,3R)-3-Hydroxybutane-1,2,3-tricarboxylate <=> (Z)-But-2-ene-1,2,3-tricarboxylate + H2O (R04425, EC 4.2.1.99). Catalysed by aconitate hydratase A / 2-methylisocitrate dehydratase: acnA (ACNAN0_06965).
  Propanoyl phosphate <=> Propanoyl-CoA. Propanoyl-CoA + Orthophosphate <=> Propanoyl phosphate + CoA (R00921, EC 2.3.1.8). Catalysed by phosphate acetyltransferase: pta (ACNAN0_04095).
  2-Oxobutanoate <=> Propanoyl-CoA. 2-Oxobutanoate + CoA <=> Propanoyl-CoA + Formate (R06987, EC 2.3.1.54). Catalysed by formate C-acetyltransferase: pflB (ACNAN0_06985).
  Enzyme N6-(dihydrolipoyl)lysine => Enzyme N6-(lipoyl)lysine. Enzyme N6-(dihydrolipoyl)lysine + NAD+ <=> Enzyme N6-(lipoyl)lysine + NADH + H+ (R07618, EC 1.8.1.4). Catalysed by dihydrolipoyl dehydrogenase: lpdA (ACNAN0_07490), lpdA (ACNAN0_11625).
  Propanoate <=> Propanoyl phosphate. ATP + Propanoate <=> ADP + Propanoyl phosphate (R01353, EC 2.7.2.1). Catalysed by acetate kinase: ACNAN0_02980.
  Acetyl-CoA => Malonyl-CoA. ATP + Acetyl-CoA + HCO3- <=> ADP + Orthophosphate + Malonyl-CoA (R00742, EC 6.4.1.2). Catalysed by acetyl-CoA carboxylase biotin carboxyl carrier protein: accB (ACNAN0_11650).
  2-Hydroxybutanoic acid <=> 2-Oxobutanoate. 2-Hydroxybutanoic acid + NAD+ <=> 2-Oxobutanoate + NADH + H+ (R01000, EC 1.1.1.27). Catalysed by L-lactate dehydrogenase: ACNAN0_04625, ACNAN0_04835, ACNAN0_09825.
  Glycerone phosphate => Methylglyoxal. Glycerone phosphate <=> Methylglyoxal + Orthophosphate (R01016, EC 4.2.3.3). Catalysed by methylglyoxal synthase: mgsA (ACNAN0_08945).
  (S)-Lactaldehyde <=> Methylglyoxal. (S)-Lactaldehyde + NADP+ <=> Methylglyoxal + NADPH + H+ (R02260, EC 1.1.1.283). Catalysed by methylglyoxal/glyoxal reductase: ACNAN0_03070.
  Propanal => Propane-1-ol. Propane-1-ol + NAD+ <=> Propanal + NADH + H+ (R02377, EC 1.1.1.202). Catalysed by 1,3-propanediol dehydrogenase: ACNAN0_01810.
